A KEGG organism pathway
Organism: Hyaena hyaena (striped hyena) (Eukaryotes > Animals > Mammals > Carnivora)
Derived from the reference map by orthology, which does not show that the pathway is active here.

Interactions and regulation (reference wiring, genes placed by orthology)
* Key: -> activation, -| inhibition, => induced expression, =| repressed expression, --- binding, -+- dissociation, ..> indirect effect, -/- lost interaction, ... state change.
* UDP-N-acetyl-alpha-D-glucosamine -> CAMK2D group (CAMK2D, CAMK2G, CAMK2A, CAMK2B); TNNI3; PLN
* UDP-N-acetyl-alpha-D-glucosamine -| SP1
* CAMK2D group -> RYR2
* SP1 -> ATP2A3/ATP2A2/ATP2A1 (indirect effect)
* PRKCB -> NFKB1/RELA (indirect effect)
* NFKB1/RELA => MMP2/MMP9; COL1A1/COL1A2/COL3A1; TGFB1/TGFB2/TGFB3
* NFKB1/RELA -> AGT; REN; 120246989 [CMA1]/120246992 [CMA1] (indirect effect)
* [Protein]-N(epsilon)-(carboxymethyl)lysine/[Protein]-N(epsilon)-(carboxyethyl)lysine/[Protein]-pyrraline -> NFKB1/RELA (indirect effect)
* [Protein]-N(epsilon)-(carboxymethyl)lysine/[Protein]-N(epsilon)-(carboxyethyl)lysine/[Protein]-pyrraline -> AGER
* AGER -> MAPK14 group (MAPK14, MAPK13, MAPK12, MAPK11); the complex of CYBB + 120228254 [CYBA] + NCF1 + NCF2 + RAC1/RAC2 + NCF4; NFKB1/RELA; MAPK8/MAPK10/MAPK9 (indirect effect)
* REN -> Angiotensin I
* Hydrogen peroxide/Superoxide -> NFKB1/RELA (indirect effect)
* 120246989 [CMA1]/120246992 [CMA1] -> Angiotensin II
* AGTR1 -> the complex of CYBB + 120228254 [CYBA] + NCF1 + NCF2 + RAC1/RAC2 + NCF4 (indirect effect)
* Fatty acid -> PPARA
* PPARA => CPT1B; PDK2/PDK4/PDK3; CD36
* INS -> INSR
* INSR -> IRS1 (phosphorylation)
* IRS1 -/- PIK3CB group (PIK3CB, PIK3CD, PIK3CA, PIK3R1, PIK3R2, 120247089 [PIK3R1_2_3])
* PIK3CB group -/- Phosphatidylinositol-3,4,5-trisphosphate
* Phosphatidylinositol-3,4,5-trisphosphate -> AKT3/AKT2/AKT1
* AKT3/AKT2/AKT1 -> MTOR (indirect effect)
* AKT3/AKT2/AKT1 -> TBC1D4 (phosphorylation)
* AKT3/AKT2/AKT1 -/- GSK3B
* GSK3B -| GYS2/GYS1 (phosphorylation)
* GYS2/GYS1 -> Starch
* PTEN -| Phosphatidylinositol-3,4,5-trisphosphate (dephosphorylation)
* N-Acylsphingosine -> PRKCA/PRKCD; PTPA; PPP1CA/PPP1CB/PPP1CC; CTSD; PRKCZ
* PRKCA/PRKCD -| IRS1 (phosphorylation)
* PDK2/PDK4/PDK3 -| PDHA2/PDHA1/PDHB
* Hydrogen peroxide -> VDAC1 group (VDAC1, VDAC2, VDAC3, SLC25A5, SLC25A6, SLC25A4, SLC25A31, PPIF, 120234907 [VDAC2])
* Hydrogen peroxide/Superoxide -> PRKCA/PRKCB/PRKCG (indirect effect)
* PRKCA/PRKCB/PRKCG -| NOS3 (indirect effect)
* NOS3 -> Nitric oxide
* UDP-N-acetyl-alpha-D-glucosamine -| NOS3
* PARP1 -| GAPDH
* TGFB1/TGFB2/TGFB3 -> TGFBR1/TGFBR2
* TGFBR1/TGFBR2 -> SMAD2/SMAD3
* SMAD2/SMAD3 => TGFB1/TGFB2/TGFB3; COL1A1/COL1A2/COL3A1; MMP2/MMP9
* 120234177 [ACE]/120234183 [ACE] -> Angiotensin II
* Angiotensin II -> AGTR1
* AGTR1 -> PLCB1 group (PLCB1, PLCB4, PLCB2, PLCB3) (indirect effect)
* D-Glucose -> PRKCB (indirect effect)
* PRKCB -> TGFB1/TGFB2/TGFB3; COL1A1/COL1A2/COL3A1; MMP2/MMP9 (indirect effect)
* Diacylglycerol -> PLCB1 group; PRKCB
* D-Glucose -| G6PD (indirect effect)
* G6PD -/- NADPH
* GSR -/- Glutathione

Genes
* G6PD (120226626): glucose-6-phosphate 1-dehydrogenase isoform X1 [K00036; EC 1.1.1.49, 1.1.1.363]
* GAPDH (120221149): glyceraldehyde-3-phosphate dehydrogenase [K00134; EC 1.2.1.12]
* PDHA2 (120237853): pyruvate dehydrogenase E1 component subunit alpha, testis-specific form, mitochondrial [K00161; EC 1.2.4.1]
* PDHA1 (120241963): pyruvate dehydrogenase E1 component subunit alpha, somatic form, mitochondrial [K00161; EC 1.2.4.1]
* PDHB (120238617): pyruvate dehydrogenase E1 component subunit beta, mitochondrial [K00162; EC 1.2.4.1]
* SDHA (120235617): succinate dehydrogenase [ubiquinone] flavoprotein subunit, mitochondrial isoform X1 [K00234; EC 1.3.5.1]
* SDHB (120229786): succinate dehydrogenase [ubiquinone] iron-sulfur subunit, mitochondrial [K00235; EC 1.3.5.1]
* SDHC (120241373): succinate dehydrogenase cytochrome b560 subunit, mitochondrial [K00236]
* SDHD (120229885): succinate dehydrogenase [ubiquinone] cytochrome b small subunit, mitochondrial isoform X1 [K00237]
* GSR (120223118): glutathione reductase, mitochondrial [K00383; EC 1.8.1.7]
* 120227495: ubiquinol-cytochrome c reductase iron-sulfur subunit [K00411; EC 7.1.1.8]
* CYTB (14842167): cytochrome b [K00412]
* 120246568: ubiquinol-cytochrome c reductase cytochrome c1 subunit [K00413]
* 120229346: cytochrome b-c1 complex subunit 1, mitochondrial isoform X1 [K00414]
* 120233254: cytochrome b-c1 complex subunit 2, mitochondrial [K00415]
* 120247058: ubiquinol-cytochrome c reductase subunit 6 [K00416]
* 120246122: ubiquinol-cytochrome c reductase subunit 7 [K00417]
* 120223327: ubiquinol-cytochrome c reductase subunit 8 [K00418]
* 120227835: ubiquinol-cytochrome c reductase subunit 9 [K00419]
* 120242364: ubiquinol-cytochrome c reductase subunit 10 [K00420]
* GYS2 (120236006): glycogen synthase [K00693; EC 2.4.1.11]
* GYS1 (120242839): glycogen synthase [K00693; EC 2.4.1.11]
* 120219777: LOW QUALITY PROTEIN: glutamine--fructose-6-phosphate aminotransferase [isomerizing] 2-like [K00820; EC 2.6.1.16]
* GFPT1 (120236631): glutamine--fructose-6-phosphate aminotransferase [isomerizing] 1 [K00820; EC 2.6.1.16]
* GFPT2 (120245696): glutamine--fructose-6-phosphate aminotransferase [isomerizing] 2 [K00820; EC 2.6.1.16]
* PDK2 (120229146): pyruvate dehydrogenase kinase 2/3/4 [K00898; EC 2.7.11.2]
* PDK4 (120234392): pyruvate dehydrogenase kinase 2/3/4 [K00898; EC 2.7.11.2]
* PDK3 (120248768): pyruvate dehydrogenase kinase 2/3/4 [K00898; EC 2.7.11.2]
* PIK3CB (120220979): phosphatidylinositol 4,5-bisphosphate 3-kinase catalytic subunit beta isoform [K00922; EC 2.7.1.153]
* PIK3CD (120233608): phosphatidylinositol 4,5-bisphosphate 3-kinase catalytic subunit delta isoform isoform X1 [K00922; EC 2.7.1.153]
* PIK3CA (120246696): phosphatidylinositol 4,5-bisphosphate 3-kinase catalytic subunit alpha isoform [K00922; EC 2.7.1.153]
* PTEN (120235953): phosphatidylinositol 3,4,5-trisphosphate 3-phosphatase and dual-specificity protein phosphatase PTEN [K01110; EC 3.1.3.16, 3.1.3.48, 3.1.3.67]
* 120234177: angiotensin-converting enzyme isoform X1 [K01283; EC 3.4.15.1]
* 120234183: angiotensin-converting enzyme-like protein Ace3 [K01283; EC 3.4.15.1]
* 120246989: mast cell protease 4-like [K01329; EC 3.4.21.39]
* 120246992: chymase isoform X1 [K01329; EC 3.4.21.39]
* CTSD (120225514): cathepsin D [K01379; EC 3.4.23.5]
* REN (120228933): renin [K01380; EC 3.4.23.15]
* MMP2 (120238088): 72 kDa type IV collagenase [K01398; EC 3.4.24.24]
* MMP9 (120243271): matrix metalloproteinase-9 [K01403; EC 3.4.24.35]
* ATP8 (14842159): ATP synthase F0 subunit 8 [K02125]
* ATP6 (14842160): ATP synthase F0 subunit 6 [K02126]
* ATP5PB (120223478): ATP synthase F(0) complex subunit B1, mitochondrial [K02127]
* ATP5MC1 (120228996): ATP synthase F(0) complex subunit C1, mitochondrial [K02128]
* 120238005: F-type H+-transporting ATPase subunit c [K02128]
* ATP5MC3 (120243895): ATP synthase F(0) complex subunit C3, mitochondrial [K02128]
* ATP5MC2 (120247271): ATP synthase F(0) complex subunit C2, mitochondrial isoform X1 [K02128]
* ATP5PF (120235124): ATP synthase-coupling factor 6, mitochondrial [K02131]
* ATP5F1A (120229678): ATP synthase subunit alpha, mitochondrial [K02132]
* ATP5F1B (120219943): ATP synthase subunit beta, mitochondrial [K02133; EC 7.1.2.2]
* ATP5F1D (120242389): ATP synthase subunit delta, mitochondrial [K02134]
* ATP5F1E (120234847): ATP synthase subunit epsilon, mitochondrial [K02135]
* 120241345: F-type H+-transporting ATPase subunit epsilon [K02135]
* ATP5F1C (120219789): ATP synthase subunit gamma, mitochondrial isoform X1 [K02136]
* ATP5PO (120230109): ATP synthase subunit O, mitochondrial [K02137]
* 120246335: F-type H+-transporting ATPase subunit O [K02137]
* ATP5PD (120228146): ATP synthase subunit d, mitochondrial [K02138]
* COX1 (14842157): cytochrome c oxidase subunit I [K02256; EC 7.1.1.9]
* COX2 (14842158): cytochrome c oxidase subunit II [K02261]
* COX3 (14842161): cytochrome c oxidase subunit III [K02262]
* 120228268: cytochrome c oxidase subunit 4 [K02263]
* 120235443: cytochrome c oxidase subunit 4 [K02263]
* 120221692: cytochrome c oxidase subunit 5a [K02264]
* 120235715: cytochrome c oxidase subunit 5a [K02264]
* 120232002: cytochrome c oxidase subunit 5b [K02265]
* 120235655: cytochrome c oxidase subunit 6a [K02266]
* 120238467: cytochrome c oxidase subunit 6a [K02266]
* 120239753: cytochrome c oxidase subunit 6b [K02267]
* 120243461: cytochrome c oxidase subunit 6b [K02267]
* 120220913: cytochrome c oxidase subunit 6c [K02268]
* 120234592: cytochrome c oxidase subunit 6c [K02268]
* 120221558: cytochrome c oxidase subunit 7a [K02270]
* COX7A2L (120231522): cytochrome c oxidase subunit 7a [K02270]
* 120234467: cytochrome c oxidase subunit 7a [K02270]
* 120240920: cytochrome c oxidase subunit 7a [K02270]
* 120243500: cytochrome c oxidase subunit 7a [K02270]
* 120220950: cytochrome c oxidase subunit 7b [K02271]
* 120224488: cytochrome c oxidase subunit 7b [K02271]
* 120234430: cytochrome c oxidase subunit 7b [K02271]
* 120224592: cytochrome c oxidase subunit 7c [K02272]
* 120236424: cytochrome c oxidase subunit 7c [K02272]
* 120249178: cytochrome c oxidase subunit 8 [K02273]
* NFKB1 (120222817): nuclear factor NF-kappa-B p105 subunit isoform X1 [K02580]
* PIK3R1 (120219997): phosphatidylinositol 3-kinase regulatory subunit alpha isoform X1 [K02649]
* PIK3R2 (120239233): phosphatidylinositol 3-kinase regulatory subunit beta [K02649]
* 120247089: phosphoinositide-3-kinase regulatory subunit alpha/beta/delta [K02649]
* PRKCA (120234190): protein kinase C alpha type [K02677; EC 2.7.11.13]
* GSK3B (120242922): glycogen synthase kinase-3 beta isoform X1 [K03083; EC 2.7.11.26]
* ND1 (14842168): NADH dehydrogenase subunit 1 [K03878; EC 7.1.1.2]
* ND2 (14842156): NADH dehydrogenase subunit 2 [K03879; EC 7.1.1.2]
* ND3 (14842162): NADH dehydrogenase subunit 3 [K03880; EC 7.1.1.2]
* ND4 (14842164): NADH dehydrogenase subunit 4 [K03881; EC 7.1.1.2]
* ND4L (14842163): NADH dehydrogenase subunit 4L [K03882; EC 7.1.1.2]
* ND5 (14842165): NADH dehydrogenase subunit 5 [K03883; EC 7.1.1.2]
* ND6 (14842166): NADH dehydrogenase subunit 6 [K03884; EC 7.1.1.2]
* NDUFS1 (120220816): NADH-ubiquinone oxidoreductase 75 kDa subunit, mitochondrial [K03934; EC 7.1.1.2]
* NDUFS2 (120241398): NADH dehydrogenase [ubiquinone] iron-sulfur protein 2, mitochondrial [K03935; EC 7.1.1.2]
* NDUFS3 (120228405): NADH dehydrogenase [ubiquinone] iron-sulfur protein 3, mitochondrial [K03936; EC 7.1.1.2]
* NDUFS4 (120248047): NADH dehydrogenase [ubiquinone] iron-sulfur protein 4, mitochondrial [K03937]
* NDUFS5 (120239902): NADH dehydrogenase [ubiquinone] iron-sulfur protein 5 [K03938]
* NDUFS6 (120235623): NADH dehydrogenase [ubiquinone] iron-sulfur protein 6, mitochondrial [K03939]
* NDUFS7 (120242359): NADH dehydrogenase [ubiquinone] iron-sulfur protein 7, mitochondrial isoform X1 [K03940; EC 7.1.1.2]
* NDUFS8 (120233938): NADH dehydrogenase [ubiquinone] iron-sulfur protein 8, mitochondrial [K03941; EC 7.1.1.2]
* NDUFV1 (120233944): NADH dehydrogenase [ubiquinone] flavoprotein 1, mitochondrial [K03942; EC 7.1.1.2]
* NDUFV2 (120221592): NADH dehydrogenase [ubiquinone] flavoprotein 2, mitochondrial [K03943; EC 7.1.1.2]
* NDUFV3 (120240692): NADH dehydrogenase [ubiquinone] flavoprotein 3, mitochondrial isoform X1 [K03944]
* NDUFA1 (120222145): NADH dehydrogenase [ubiquinone] 1 alpha subcomplex subunit 1 [K03945]
* 120228004: NADH dehydrogenase (ubiquinone) 1 alpha subcomplex subunit 1 [K03945]
* 120238465: NADH dehydrogenase (ubiquinone) 1 alpha subcomplex subunit 1 [K03945]
* 120245638: NADH dehydrogenase (ubiquinone) 1 alpha subcomplex subunit 1 [K03945]
* NDUFA2 (120245620): NADH dehydrogenase [ubiquinone] 1 alpha subcomplex subunit 2 [K03946]
* 120231292: NADH dehydrogenase (ubiquinone) 1 alpha subcomplex subunit 3 [K03947]
* COXFA4 (120219761): cytochrome c oxidase subunit NDUFA4 [K03948]
* COXFA4L2 (120224879): NADH dehydrogenase [ubiquinone] 1 alpha subcomplex subunit 4-like 2 [K03948]
* 120240629: NADH dehydrogenase (ubiquinone) 1 alpha subcomplex subunit 4 [K03948]
* NDUFA5 (120236742): NADH dehydrogenase [ubiquinone] 1 alpha subcomplex subunit 5 [K03949]
* 120244386: NADH dehydrogenase (ubiquinone) 1 alpha subcomplex subunit 5 [K03949]
* NDUFA6 (120233484): NADH dehydrogenase [ubiquinone] 1 alpha subcomplex subunit 6 [K03950]
* NDUFA7 (120244845): NADH dehydrogenase [ubiquinone] 1 alpha subcomplex subunit 7 [K03951]
* NDUFA8 (120233435): NADH dehydrogenase [ubiquinone] 1 alpha subcomplex subunit 8 [K03952]
* NDUFA9 (120247737): NADH dehydrogenase [ubiquinone] 1 alpha subcomplex subunit 9, mitochondrial [K03953]
* NDUFA10 (120229517): NADH dehydrogenase [ubiquinone] 1 alpha subcomplex subunit 10, mitochondrial isoform X1 [K03954]
* NDUFAB1 (120233275): acyl carrier protein, mitochondrial [K03955]
* NDUFA11 (120223308): NADH dehydrogenase [ubiquinone] 1 alpha subcomplex subunit 11 [K03956]
* NDUFB1 (120232078): NADH dehydrogenase [ubiquinone] 1 beta subcomplex subunit 1 [K03957]
* NDUFB2 (120232946): NADH dehydrogenase [ubiquinone] 1 beta subcomplex subunit 2, mitochondrial isoform X1 [K03958]
* NDUFB3 (120220679): NADH dehydrogenase [ubiquinone] 1 beta subcomplex subunit 3 isoform X1 [K03959]
* 120225145: NADH dehydrogenase (ubiquinone) 1 beta subcomplex subunit 3 [K03959]
* NDUFB4 (120242909): NADH dehydrogenase [ubiquinone] 1 beta subcomplex subunit 4 [K03960]
* 120221486: NADH dehydrogenase (ubiquinone) 1 beta subcomplex subunit 5 [K03961]
* NDUFB5 (120246685): NADH dehydrogenase [ubiquinone] 1 beta subcomplex subunit 5, mitochondrial [K03961]
* NDUFB6 (120241750): NADH dehydrogenase [ubiquinone] 1 beta subcomplex subunit 6 [K03962]
* NDUFB7 (120245261): NADH dehydrogenase [ubiquinone] 1 beta subcomplex subunit 7 [K03963]
* NDUFB8 (120243184): NADH dehydrogenase [ubiquinone] 1 beta subcomplex subunit 8, mitochondrial isoform X1 [K03964]
* NDUFB9 (120231769): NADH dehydrogenase [ubiquinone] 1 beta subcomplex subunit 9 [K03965]
* NDUFB10 (120241508): NADH dehydrogenase [ubiquinone] 1 beta subcomplex subunit 10 [K03966]
* NDUFC1 (120243116): NADH dehydrogenase [ubiquinone] 1 subunit C1, mitochondrial [K03967]
* NDUFC2 (120229574): NADH dehydrogenase [ubiquinone] 1 subunit C2 [K03968]
* AGTR1 (120237605): type-1 angiotensin II receptor [K04166]
* TGFBR2 (120224680): TGF-beta receptor type-2 [K04388; EC 2.7.11.30]
* RAC1 (120227958): ras-related C3 botulinum toxin substrate 1 isoform X1 [K04392]
* MAPK8 (120232781): mitogen-activated protein kinase 8 isoform X1 [K04440; EC 2.7.11.24]
* MAPK10 (120244180): mitogen-activated protein kinase 10 isoform X1 [K04440; EC 2.7.11.24]
* MAPK9 (120245677): mitogen-activated protein kinase 9 isoform X1 [K04440; EC 2.7.11.24]
* MAPK14 (120233796): mitogen-activated protein kinase 14 isoform X1 [K04441; EC 2.7.11.24]
* MAPK13 (120233829): mitogen-activated protein kinase 13 [K04441; EC 2.7.11.24]
* MAPK12 (120234701): mitogen-activated protein kinase 12 [K04441; EC 2.7.11.24]
* MAPK11 (120235253): mitogen-activated protein kinase 11 [K04441; EC 2.7.11.24]
* AKT3 (120235277): RAC-gamma serine/threonine-protein kinase [K04456; EC 2.7.11.1]
* AKT2 (120244696): RAC-beta serine/threonine-protein kinase [K04456; EC 2.7.11.1]
* AKT1 (120247774): RAC-alpha serine/threonine-protein kinase [K04456; EC 2.7.11.1]
* SMAD2 (120229672): mothers against decapentaplegic homolog 2 isoform X1 [K04500]
* CAMK2D (120222252): calcium/calmodulin-dependent protein kinase type II subunit delta isoform X1 [K04515; EC 2.7.11.17]
* CAMK2G (120233726): calcium/calmodulin-dependent protein kinase type II subunit gamma isoform X1 [K04515; EC 2.7.11.17]
* CAMK2A (120236563): calcium/calmodulin-dependent protein kinase type II subunit alpha isoform X1 [K04515; EC 2.7.11.17]
* CAMK2B (120238899): calcium/calmodulin-dependent protein kinase type II subunit beta isoform X1 [K04515; EC 2.7.11.17]
* INS (120226896): insulin [K04526]
* INSR (120244875): insulin receptor isoform X1 [K04527; EC 2.7.10.1]
* TGFBR1 (120233513): TGF-beta receptor type-1 isoform X1 [K04674; EC 2.7.11.30]
* SP1 (120247236): transcription factor Sp1 [K04684]
* RELA (120240185): transcription factor p65 [K04735]
* RYR2 (120246717): ryanodine receptor 2 [K04962]
* PLN (120241112): cardiac phospholamban [K05852]
* ATP2A3 (120224758): sarcoplasmic/endoplasmic reticulum calcium ATPase 3 isoform X1 [K05853; EC 7.2.2.10]
* ATP2A2 (120239909): sarcoplasmic/endoplasmic reticulum calcium ATPase 2 [K05853; EC 7.2.2.10]
* ATP2A1 (120242255): sarcoplasmic/endoplasmic reticulum calcium ATPase 1 [K05853; EC 7.2.2.10]
* PLCB1 (120226357): 1-phosphatidylinositol 4,5-bisphosphate phosphodiesterase beta-1 [K05858; EC 3.1.4.11]
* PLCB4 (120226638): 1-phosphatidylinositol 4,5-bisphosphate phosphodiesterase beta-4 isoform X1 [K05858; EC 3.1.4.11]
* PLCB2 (120232253): 1-phosphatidylinositol 4,5-bisphosphate phosphodiesterase beta-2 [K05858; EC 3.1.4.11]
* PLCB3 (120240178): 1-phosphatidylinositol 4,5-bisphosphate phosphodiesterase beta-3 [K05858; EC 3.1.4.11]
* VDAC1 (120238512): voltage-dependent anion-selective channel protein 1 [K05862]
* SLC25A5 (120222124): ADP/ATP translocase 2 [K05863]
* SLC25A6 (120240573): ADP/ATP translocase 3 [K05863]
* SLC25A4 (120246386): ADP/ATP translocase 1 [K05863]
* SLC25A31 (120248075): ADP/ATP translocase 4 [K05863]
* PRKCD (120239415): protein kinase C delta type [K06068; EC 2.7.11.13]
* COL1A1 (120229071): collagen alpha-1(I) chain [K06236]
* COL1A2 (120234406): collagen alpha-2(I) chain [K06236]
* CD36 (120245416): platelet glycoprotein 4 [K06259]
* PPP1CA (120233909): serine/threonine-protein phosphatase PP1-alpha catalytic subunit [K06269; EC 3.1.3.16]
* PPP1CB (120235890): serine/threonine-protein phosphatase PP1-beta catalytic subunit isoform X1 [K06269; EC 3.1.3.16]
* PPP1CC (120239251): serine/threonine-protein phosphatase PP1-gamma catalytic subunit [K06269; EC 3.1.3.16]
* SLC2A4 (120231407): MFS transporter, SP family, solute carrier family 2 (facilitated glucose transporter), member 4 [K07191]
* MTOR (120233604): serine/threonine-protein kinase mTOR [K07203; EC 2.7.11.1]
* PPARA (120233859): peroxisome proliferator-activated receptor alpha [K07294]
* SLC2A1 (120236080): solute carrier family 2, facilitated glucose transporter member 1 [K07299]
* RAC2 (120241186): ras-related C3 botulinum toxin substrate 2 [K07860]
* 120228254: cytochrome b-245, alpha polypeptide [K08009]
* NCF2 (120245835): neutrophil cytosolic factor 2 [K08010]
* NCF1 (120247351): neutrophil cytosolic factor 1 [K08011]
* NCF4 (120241185): neutrophil cytosolic factor 4 [K08012]
* CPT2 (120236239): carnitine O-palmitoyltransferase 2, mitochondrial isoform X1 [K08766; EC 2.3.1.21]
* PPIF (120237319): peptidyl-prolyl cis-trans isomerase F, mitochondrial [K09565; EC 5.2.1.8]
* AGT (120237807): angiotensinogen [K09821]
* NDUFB11 (120219870): NADH dehydrogenase [ubiquinone] 1 beta subcomplex subunit 11, mitochondrial [K11351]
* NDUFA12 (120234682): NADH dehydrogenase [ubiquinone] 1 alpha subcomplex subunit 12 [K11352]
* 120241397: NADH dehydrogenase (ubiquinone) 1 alpha subcomplex subunit 12 [K11352]
* NDUFA13 (120229332): NADH dehydrogenase [ubiquinone] 1 alpha subcomplex subunit 13 isoform X1 [K11353]
* TNNI3 (120239760): troponin I, cardiac muscle [K12044]
* NOS3 (120230927): nitric oxide synthase, endothelial isoform X1 [K13242; EC 1.14.13.39]
* TGFB1 (120243258): transforming growth factor beta-1 proprotein isoform X1 [K13375]
* TGFB2 (120221741): transforming growth factor beta-2 proprotein isoform X1 [K13376]
* TGFB3 (120231992): transforming growth factor beta-3 proprotein isoform X1 [K13377]
* VDAC2 (120233718): voltage-dependent anion-selective channel protein 2 [K15040]
* 120234907: LOW QUALITY PROTEIN: voltage-dependent anion-selective channel protein 2-like [K15040]
* VDAC3 (120234009): voltage-dependent anion-selective channel protein 3 isoform X1 [K15041]
* IRS1 (120249142): insulin receptor substrate 1 [K16172]
* PTPA (120230142): serine/threonine-protein phosphatase 2A activator [K17605]
* TBC1D4 (120236971): TBC1 domain family member 4 [K17902]
* PRKCZ (120242512): protein kinase C zeta type [K18952; EC 2.7.11.13]
* CPT1B (120234612): carnitine O-palmitoyltransferase 1, muscle isoform [K19523; EC 2.3.1.21]
* PRKCB (120233260): protein kinase C beta type isoform X1 [K19662; EC 2.7.11.13]
* PRKCG (120239766): protein kinase C gamma type [K19663; EC 2.7.11.13]
* COL3A1 (120241465): collagen alpha-1(III) chain [K19720]
* AGER (120221861): receptor for advanced glycosylation end products [K19722]
* CYBB (120247804): NADPH oxidase 2 [K21421; EC 1.-.-.-]
* MPC1L (120248279): mitochondrial pyruvate carrier 1 [K22138]
* MPC1 (120248686): mitochondrial pyruvate carrier 1 [K22138]
* MPC2 (120238244): mitochondrial pyruvate carrier 2 [K22139]
* SMAD3 (120221278): mothers against decapentaplegic homolog 3 [K23605]
* PARP1 (120234126): poly [ADP-ribose] polymerase 1 [K24070; EC 2.4.2.30]

Name of this pathway: Diabetic cardiomyopathy - Hyaena hyaena (striped hyena)
KEGG pathway hhv05415
Class: Human Diseases > Cardiovascular disease
